Pathway: Bacterial chemotaxis - Xenorhabdus nematophila ATCC 19061
KEGG pathway xne02030
Organism: Xenorhabdus nematophila ATCC 19061 (Prokaryotes > Bacteria > Enterobacteria > Xenorhabdus)
Derived from the reference map by orthology, which does not show that the pathway is active here.
Class: Cellular Processes > Cell motility

## Interactions and regulation (reference wiring, genes placed by orthology)
  Key: -> activation, -| inhibition, => induced expression, =| repressed expression, --- binding, -+- dissociation, ..> indirect effect, -/- lost interaction, ... state change.
  cheA -> cheY; cheB (phosphorylation)
  cheB -> tsr (demethylation, inhibition)
  tsr -> the complex of cheW + cheA
  cheY ..> the complex of fliN + fliM + fliG
  the complex of fliN + fliM + fliG ..> the complex of motA + motB
  cheR -> tsr (methylation, inhibition)
  cheZ -| cheY (dephosphorylation)
  fliN -| cheY (dephosphorylation)
  Maltose -> malE
  Dipeptide -> dppA
  dppA -> tsr
  Serine -> tsr

## Genes
  cheR (XNC1_1618): glutamate methyltransferase, chemotactic response regulator [K00575; EC 2.1.1.80]
  fliG (XNC1_1684): flagellar motor switch protein FliG [K02410]
  fliM (XNC1_1690): flagellar motor switch protein FliM [K02416]
  fliN (XNC1_1691): flagellar motor switch protein FliN [K02417]
  motA (XNC1_1625): chemotaxis protein MotA [K02556]
  motB (XNC1_1624): chemotaxis protein MotB [K02557]
  cheA (XNC1_1623): chemotactic sensory histidine kinase (soluble) in two-component regulatory system with CheB and CheY, senses chemotactic signal [K03407; EC 2.7.13.3]
  cheW (XNC1_1622): purine-binding chemotaxis protein CheW [K03408]
  cheB (XNC1_1617): chemotactic response regulator; methylesterase, in two-component regulatory system with CheA, regulates chemotactic response [K03412; EC 3.1.1.61, 3.5.1.44]
  cheY (XNC1_1616): two-component system, chemotaxis family, chemotaxis protein CheY [K03413]
  cheZ (XNC1_1615): chemotaxis protein CheZ [K03414]
  tsr (XNC1_1620): methyl-accepting chemotaxis protein I, serine sensor receptor [K05874]
  tsr (XNC1_1619): methyl-accepting chemotaxis protein IV, peptide sensor receptor [K05877]
  malE (XNC1_4289): maltose/maltodextrin transport system substrate-binding protein [K10108]
  dppA (XNC1_4494): dipeptide transport system substrate-binding protein [K12368]
